Pathway: Wnt signaling pathway - Capra hircus (goat)
KEGG pathway chx04310
Organism: Capra hircus (goat) (Eukaryotes > Animals > Mammals > Artiodactyla)
The steps and any description are KEGG's general ones. This genome's genes are matched to them by orthology.
Class: Environmental Information Processing > Signal transduction

Wnt proteins are secreted morphogens that are required for basic developmental processes, such as cell-fate specification, progenitor-cell proliferation and the control of asymmetric cell division, in many different species and organs. There are at least three different Wnt pathways: the canonical pathway, the planar cell polarity (PCP) pathway and the Wnt/Ca2+ pathway. In the canonical Wnt pathway, the major effect of Wnt ligand binding to its receptor is the stabilization of cytoplasmic beta-catenin through inhibition of the bea-catenin degradation complex. Beta-catenin is then free to enter the nucleus and activate Wnt-regulated genes through its interaction with TCF (T-cell factor) family transcription factors and concomitant recruitment of coactivators. Planar cell polarity (PCP) signaling leads to the activation of the small GTPases RHOA (RAS homologue gene-family member A) and RAC1, which activate the stress kinase JNK (Jun N-terminal kinase) and ROCK (RHO-associated coiled-coil-containing protein kinase 1) and leads to remodelling of the cytoskeleton and changes in cell adhesion and motility. WNT-Ca2+ signalling is mediated through G proteins and phospholipases and leads to transient increases in cytoplasmic free calcium that subsequently activate the kinase PKC (protein kinase C) and CAMKII (calcium calmodulin mediated kinase II) and the phosphatase calcineurin.

## Interactions and regulation (reference wiring, genes placed by orthology)
- RSPO1 group (RSPO1, RSPO2, RSPO3, RSPO4) is linked to LGR4/LGR5/LGR6 (relation type not given).
- RSPO1 group inhibits RNF43 and ZNRF3.
- ZNRF3 inhibits FZD2 group (FZD2, FZD3, FZD4, FZD5, FZD8, FZD6, FZD7, FZD1, FZD10, FZD9).
- FZD2 group acts indirectly on DVL3/DVL2/DVL1.
- DVL3/DVL2/DVL1 inhibits GSK3B.
- DVL3/DVL2/DVL1 binds CSNK2A2/CSNK2A1/CSNK2B.
- GSK3B binds FRAT1/FRAT2.
- GSK3B inhibits CTNNB1 by phosphorylation.
- FRAT1/FRAT2 binds DVL3/DVL2/DVL1.
- CTNNB1 activates TCF7 group (TCF7, TCF7L1, TCF7L2, LEF1).
- TCF7 group induces expression of MYC, JUN, FOSL1, CCND1/CCND2/CCND3, PPARD and MMP7.
- RNF43 inhibits FZD2 group.
- PORCN activates WNT2 group (WNT2, WNT2B, WNT3, WNT3A, WNT4, WNT5A, WNT5B, WNT6, WNT7A, WNT7B, WNT8B, WNT8A, WNT9B, WNT9A, WNT10B, WNT10A, WNT11, WNT16, WNT1).
- WNT2 group activates FZD2 group and LRP6/LRP5.
- LRP6/LRP5 binds FZD2 group.
- CER1 inhibits WNT2 group.
- NOTUM inhibits WNT2 group.
- SERPINF1 inhibits LRP6/LRP5.
- SFRP1 group (SFRP1, SFRP2, FRZB, SFRP4, SFRP5) inhibits WNT2 group and FZD2 group.
- CXXC4 inhibits DVL3/DVL2/DVL1.
- PRKACB/PRKACA binds PSEN1.
- PRKACB/PRKACA inhibits GSK3B.
- PRKACB/PRKACA phosphorylates CTNNB1.
- PSEN1 activates CTNNB1.
- CSNK1A1 group (CSNK1A1, 102183940 [CSNK1A], 102184414 [CSNK1A], 108634926 [CSNK1A]) binds AXIN1/AXIN2 and CTNNB1.
- AXIN1/AXIN2 binds 102180576 [CSNK1E], DVL3/DVL2/DVL1, GSK3B, APC2/APC and CTNNB1.
- APC2/APC binds CTNNB1 and DVL3/DVL2/DVL1.
- LZTS2 inhibits CTNNB1.
- MAP3K7 phosphorylates NLK.
- NLK inhibits TCF7 group by phosphorylation.
- CHD8 inhibits CTNNB1.
- RUVBL1 binds TCF7 group and CTNNB1.
- SMAD4 activates TCF7 group.
- EP300/CREBBP binds TCF7 group.
- WIF1 inhibits WNT2 group.
- DKK1/DKK2 inhibits LRP6/LRP5.
- SOST inhibits LRP6/LRP5.
- BAMBI activates LRP6/LRP5 and FZD2 group by binding.
- BAMBI activates DVL3/DVL2/DVL1.
- APCDD1/APCDD1L inhibits WNT2 group and LRP6/LRP5.
- NKD1/NKD2 activates DVL3/DVL2/DVL1.
- NKD1/NKD2 inhibits DVL3/DVL2/DVL1.
- DVL3/DVL2/DVL1 acts indirectly on RAC1/RAC2/RAC3.
- DVL3/DVL2/DVL1 binds VANGL2/VANGL1 and PRICKLE4 group (PRICKLE4, PRICKLE2, PRICKLE1, PRICKLE3).
- PRICKLE4 group binds VANGL2/VANGL1.
- RAC1/RAC2/RAC3 activates MAPK8/MAPK9/MAPK10.
- SENP2 inhibits DVL3/DVL2/DVL1.
- TP53 acts indirectly on SIAH1 group (SIAH1, 102180219 [SIAH1], 108634445 [SIAH1], 108634455 [SIAH1]).
- SIAH1 group binds CACYBP and CTNNB1.
- CACYBP binds SKP1/102174738 [SKP1].
- SKP1/102174738 [SKP1] binds TBL1XR1/TBL1X.
- TBL1XR1/TBL1X binds APC2/APC.
- TBL1XR1/TBL1X ubiquitinates CTNNB1.
- APC2/APC binds SKP1/102174738 [SKP1].
- BTRC/FBXW11 ubiquitinates CTNNB1.
- BTRC/FBXW11 binds SKP1/102174738 [SKP1].
- SKP1/102174738 [SKP1] binds CUL1.
- CUL1 binds RBX1/102188771 [RBX1].
- CTNNBIP1 inhibits CTNNB1.
- MCC inhibits CCAR2.
- CCAR2 inhibits SIRT1.
- SIRT1 inhibits CTNNB1.
- SOX17 inhibits TCF7 group.
- CTBP2/CTBP1 inhibits TCF7 group.
- TLE4 group (TLE4, TLE3, TLE6, TLE2, 102170232 [GRO]) inhibits TCF7 group.
- CTNND2 inhibits TCF7 group.
- RHOA acts indirectly on MAPK8/MAPK9/MAPK10.
- RHOA dissociates from DAAM1/DAAM2.
- RHOA activates ROCK2.
- DAAM1/DAAM2 binds DVL3/DVL2/DVL1.
- WNT11 activates FZD2 group.
- FZD2 group binds GPC4, ROR1/ROR2 and RYK.
- INVS binds DVL3/DVL2/DVL1.
- WNT5A/WNT5B activates FZD2 group.
- FZD2 group acts indirectly on PLCB2 group (PLCB2, PLCB4, PLCB1, PLCB3).
- PLCB2 group is linked to CAMK2D group (CAMK2D, CAMK2B, CAMK2A, CAMK2G), PPP3CA group (PPP3CA, PPP3CC, PPP3CB, PPP3R2, PPP3R1) and PRKCA/PRKCB/PRKCG via Calcium cation.
- PPP3CA group dephosphorylates NFATC1/NFATC3/NFATC4.

## Genes
- RSPO1 (100860770): R-spondin-1 precursor [K19471]
- RSPO2 (100860771): R-spondin-2 [K23097]
- RSPO3 (100860772): R-spondin-3 [K23098]
- RSPO4 (100860773): R-spondin-4 [K23099]
- LEF1 (100860901): lymphoid enhancer-binding factor 1 [K04492]
- SMAD4 (100861019): mothers against decapentaplegic homolog 4 isoform X1 [K04501]
- MAPK8 (100861087): mitogen-activated protein kinase 8 isoform X1 [K04440; EC 2.7.11.24]
- CXXC4 (102168244): CXXC-type zinc finger protein 4 [K03344]
- ROR2 (102168539): LOW QUALITY PROTEIN: tyrosine-protein kinase transmembrane receptor ROR2 [K05123; EC 2.7.10.1]
- PRKACB (102168790): cAMP-dependent protein kinase catalytic subunit beta isoform X1 [K04345; EC 2.7.11.11]
- WNT10B (102169259): protein Wnt-10b [K01357]
- SMAD3 (102169293): mothers against decapentaplegic homolog 3 isoform X1 [K23605]
- RUVBL1 (102169344): ruvB-like 1 [K04499; EC 5.6.2.4]
- WNT9B (102169419): protein Wnt-9b [K01064]
- SFRP2 (102169503): secreted frizzled-related protein 2 [K02176]
- TP53 (102169621): cellular tumor antigen p53 [K04451]
- CCND1 (102169650): G1/S-specific cyclin-D1 [K04503]
- WNT3 (102169703): proto-oncogene Wnt-3 [K00312]
- PLCB2 (102169966): 1-phosphatidylinositol 4,5-bisphosphate phosphodiesterase beta-2 isoform X1 [K05858; EC 3.1.4.11]
- TBL1XR1 (102170182): F-box-like/WD repeat-containing protein TBL1XR1 [K04508]
- 102170232: transducin-like enhancer protein 1 isoform X1 [K04497]
- RYK (102170271): tyrosine-protein kinase RYK isoform X1 [K05128; EC 2.7.10.1]
- DAAM1 (102170322): disheveled-associated activator of morphogenesis 1 isoform X1 [K04512]
- AXIN1 (102170375): axin-1 isoform X1 [K02157]
- MAPK9 (102170408): mitogen-activated protein kinase 9 isoform X1 [K04440; EC 2.7.11.24]
- DAAM2 (102170565): disheveled-associated activator of morphogenesis 2 isoform X1 [K04512]
- FZD6 (102170617): frizzled-6 [K02376]
- WNT5A (102170921): protein Wnt-5a isoform X1 [K00444]
- TLE4 (102171243): transducin-like enhancer protein 4 isoform X1 [K04497]
- MYC (102171262): myc proto-oncogene protein [K04377]
- WNT7A (102171665): protein Wnt-7a [K00572]
- FOSL1 (102172040): fos-related antigen 1 [K04502]
- PRKCB (102172114): protein kinase C beta type isoform X2 [K19662; EC 2.7.11.13]
- CER1 (102172150): cerberus [K01645]
- LGR5 (102172413): leucine-rich repeat-containing G-protein coupled receptor 5 isoform X1 [K04308]
- MAP3K7 (102172719): mitogen-activated protein kinase kinase kinase 7 isoform X2 [K04427; EC 2.7.11.25]
- FZD7 (102172948): frizzled-7 [K02432]
- CTBP2 (102173064): C-terminal-binding protein 2 isoform X1 [K04496; EC 1.1.1.428]
- MMP7 (102173210): matrilysin [K01397; EC 3.4.24.23]
- PRKACA (102173379): cAMP-dependent protein kinase catalytic subunit alpha [K04345; EC 2.7.11.11]
- RAC1 (102173438): ras-related C3 botulinum toxin substrate 1 isoform X1 [K04392]
- CTNNBIP1 (102173591): beta-catenin-interacting protein 1 isoform X1 [K04493]
- SFRP5 (102173712): secreted frizzled-related protein 5 [K02222]
- TCF7 (102173736): transcription factor 7 isoform X1 [K02620]
- CSNK2A2 (102174419): casein kinase II subunit alpha' isoform X1 [K03097; EC 2.7.11.1]
- PPARD (102174518): peroxisome proliferator-activated receptor delta [K04504]
- PRICKLE4 (102174709): prickle-like protein 4 isoform X1 [K04511]
- 102174738: S-phase kinase-associated protein 1 [K03094]
- TLE3 (102174743): transducin-like enhancer protein 3 isoform X1 [K04497]
- FZD10 (102174961): frizzled-10 [K02842]
- CCAR2 (102175019): cell cycle and apoptosis regulator protein 2 isoform X1 [K25816]
- CSNK2A1 (102175136): casein kinase II subunit alpha [K03097; EC 2.7.11.1]
- WNT11 (102175498): protein Wnt-11 isoform X1 [K01384]
- APCDD1 (102175529): protein APCDD1 [K25812]
- FZD5 (102175724): frizzled-5 [K02375]
- CAMK2D (102175934): calcium/calmodulin-dependent protein kinase type II subunit delta isoform X1 [K04515; EC 2.7.11.17]
- APCDD1L (102175968): protein APCDD1-like [K25812]
- PRKCG (102175984): protein kinase C gamma type [K19663; EC 2.7.11.13]
- SFRP1 (102176017): secreted frizzled-related protein 1 [K02166]
- SIAH1 (102176068): E3 ubiquitin-protein ligase SIAH1 isoform X1 [K04506; EC 2.3.2.27]
- INVS (102176122): inversin isoform X1 [K19626]
- WNT8B (102176193): protein Wnt-8b [K00714]
- WNT5B (102176310): protein Wnt-5b [K00444]
- GSK3B (102176363): glycogen synthase kinase-3 beta isoform X1 [K03083; EC 2.7.11.26]
- CAMK2B (102176762): calcium/calmodulin-dependent protein kinase type II subunit beta isoform X1 [K04515; EC 2.7.11.17]
- WNT7B (102176768): protein Wnt-7b isoform X1 [K00572]
- PPP3CA (102176770): serine/threonine-protein phosphatase 2B catalytic subunit alpha isoform isoform X1 [K04348; EC 3.1.3.16]
- LZTS2 (102177302): leucine zipper putative tumor suppressor 2 isoform X1 [K26471]
- PPP3R2 (102177339): calcineurin subunit B type 2 [K06268]
- LRP6 (102177417): low-density lipoprotein receptor-related protein 6 isoform X1 [K03068]
- APC2 (102177435): LOW QUALITY PROTEIN: adenomatous polyposis coli protein 2 [K02085]
- PORCN (102177509): protein-serine O-palmitoleoyltransferase porcupine isoform X1 [K00181; EC 2.3.1.250]
- TLE6 (102177885): transducin-like enhancer protein 6 isoform X1 [K04497]
- WNT10A (102177945): protein Wnt-10a [K01357]
- SFRP4 (102178141): secreted frizzled-related protein 4 [K02185]
- RAC2 (102178149): ras-related C3 botulinum toxin substrate 2 [K07860]
- FZD3 (102178446): frizzled-3 [K02329]
- RAC3 (102178569): ras-related C3 botulinum toxin substrate 3 isoform X1 [K07861]
- CTNND2 (102178768): catenin delta-2 isoform X1 [K23491]
- SERPINF1 (102179233): pigment epithelium-derived factor [K19614]
- NOTUM (102179416): palmitoleoyl-protein carboxylesterase NOTUM [K19882; EC 3.1.1.98]
- PPP3CC (102179767): serine/threonine-protein phosphatase 2B catalytic subunit gamma isoform isoform X1 [K04348; EC 3.1.3.16]
- PRICKLE2 (102179895): prickle-like protein 2 isoform X1 [K04511]
- SENP2 (102179984): sentrin-specific protease 2 isoform X1 [K03345; EC 3.4.22.68]
- WNT1 (102180014): proto-oncogene Wnt-1 [K03209]
- TLE2 (102180032): transducin-like enhancer protein 2 isoform X1 [K04497]
- TCF7L2 (102180102): transcription factor 7-like 2 isoform X1 [K04491]
- WIF1 (102180191): wnt inhibitory factor 1 isoform X1 [K01691]
- 102180219: E3 ubiquitin-protein ligase SIAH1-like [K04506; EC 2.3.2.27]
- LGR4 (102180241): leucine-rich repeat-containing G-protein coupled receptor 4 [K04309]
- WNT2 (102180281): protein Wnt-2 [K00182]
- AXIN2 (102180348): axin-2 isoform X1 [K04385]
- FZD9 (102180448): frizzled-9 [K02842]
- PLCB4 (102180505): 1-phosphatidylinositol 4,5-bisphosphate phosphodiesterase beta-4 isoform X1 [K05858; EC 3.1.4.11]
- 102180576: casein kinase I isoform X1 [K08960; EC 2.7.11.1]
- CCND2 (102180657): G1/S-specific cyclin-D2 [K10151]
- SIRT1 (102180824): NAD-dependent protein deacetylase sirtuin-1 [K11411; EC 2.3.1.286]
- PRKCA (102180890): protein kinase C alpha type [K02677; EC 2.7.11.13]
- CCN4 (102180950): WNT1-inducible-signaling pathway protein 1 [K22471]
- NFATC3 (102180958): nuclear factor of activated T-cells, cytoplasmic 3 isoform X1 [K17333]
- RHOA (102181169): transforming protein RhoA [K04513]
- LGR6 (102181296): leucine-rich repeat-containing G-protein coupled receptor 6 isoform X1 [K08399]
- CSNK1A1 (102181496): casein kinase I isoform X2 [K08957; EC 2.7.11.1]
- CACYBP (102181524): calcyclin-binding protein [K04507]
- 102181663: protein chibby 1 [K23402]
- ROCK2 (102181692): rho-associated protein kinase 2 isoform X1 [K17388; EC 2.7.11.39]
- WNT2B (102182009): protein Wnt-2b [K00182]
- CSNK2B (102182082): casein kinase II subunit beta [K03115]
- ROR1 (102182092): inactive tyrosine-protein kinase transmembrane receptor ROR1 [K05122; EC 2.7.10.1]
- PRICKLE1 (102182103): prickle-like protein 1 [K04511]
- DKK1 (102182190): dickkopf-related protein 1 [K02165]
- CCDC88C (102182348): protein Daple isoform X1 [K25811]
- DVL3 (102182444): segment polarity protein dishevelled homolog DVL-3 isoform X1 [K02353]
- VANGL2 (102182554): vang-like protein 2 [K04510]
- PPP3R1 (102182602): calcineurin subunit B type 1 isoform X1 [K06268]
- MAPK10 (102182774): mitogen-activated protein kinase 10 isoform X1 [K04440; EC 2.7.11.24]
- PSEN1 (102182879): presenilin-1 isoform X1 [K04505; EC 3.4.23.-]
- MCC (102183148): colorectal mutant cancer protein isoform X1 [K26734]
- FZD1 (102183205): frizzled-1 [K02432]
- 102183940: casein kinase I-like [K08957; EC 2.7.11.1]
- PPP3CB (102184033): serine/threonine-protein phosphatase 2B catalytic subunit beta isoform isoform X1 [K04348; EC 3.1.3.16]
- WNT3A (102184049): protein Wnt-3a [K00312]
- WNT8A (102184053): protein Wnt-8a isoform X2 [K00714]
- FZD4 (102184122): frizzled-4 [K02354]
- 102184414: casein kinase I-like [K08957; EC 2.7.11.1]
- APC (102184724): adenomatous polyposis coli protein isoform X1 [K02085]
- NFATC4 (102184725): nuclear factor of activated T-cells, cytoplasmic 4 [K17334]
- BTRC (102184871): F-box/WD repeat-containing protein 1A isoform X1 [K03362]
- GPC4 (102184888): glypican-4 [K08110]
- WNT9A (102184896): protein Wnt-9a [K01064]
- CAMK2A (102185084): calcium/calmodulin-dependent protein kinase type II subunit alpha isoform X1 [K04515; EC 2.7.11.17]
- VANGL1 (102185417): vang-like protein 1 [K04510]
- JUN (102185423): transcription factor AP-1 [K04448]
- SOST (102185686): sclerostin [K16834]
- CAMK2G (102185715): calcium/calmodulin-dependent protein kinase type II subunit gamma isoform X1 [K04515; EC 2.7.11.17]
- NKD1 (102186146): protein naked cuticle homolog 1 [K03213]
- FBXW11 (102187079): F-box/WD repeat-containing protein 11 isoform X1 [K03362]
- RBX1 (102187112): E3 ubiquitin-protein ligase RBX1 isoform X1 [K03868; EC 2.3.2.32]
- EP300 (102187383): histone acetyltransferase p300 isoform X1 [K04498; EC 2.3.1.48]
- TCF7L1 (102187776): transcription factor 7-like 1 [K04490]
- RNF43 (102187799): E3 ubiquitin-protein ligase RNF43 isoform X1 [K15694; EC 2.3.2.27]
- WNT4 (102187819): protein Wnt-4 isoform X1 [K00408]
- CREBBP (102187824): CREB-binding protein [K04498; EC 2.3.1.48]
- DVL2 (102188083): segment polarity protein dishevelled homolog DVL-2 isoform X1 [K02353]
- PLCB1 (102188148): 1-phosphatidylinositol 4,5-bisphosphate phosphodiesterase beta-1 isoform X1 [K05858; EC 3.1.4.11]
- NFATC1 (102188180): nuclear factor of activated T-cells, cytoplasmic 1 isoform X1 [K04446]
- FZD2 (102188440): frizzled-2 [K02235]
- DKK2 (102188662): dickkopf-related protein 2 [K02165]
- 102188771: E3 ubiquitin-protein ligase RBX1 [K03868; EC 2.3.2.32]
- ZNRF3 (102188884): E3 ubiquitin-protein ligase ZNRF3 [K16273; EC 2.3.2.27]
- CUL1 (102189276): cullin-1 [K03347]
- PLCB3 (102189653): 1-phosphatidylinositol 4,5-bisphosphate phosphodiesterase beta-3 [K05858; EC 3.1.4.11]
- DVL1 (102189698): segment polarity protein dishevelled homolog DVL-1 isoform X1 [K02353]
- TBL1X (102189748): F-box-like/WD repeat-containing protein TBL1X [K04508]
- NLK (102190163): serine/threonine-protein kinase NLK [K04468; EC 2.7.11.24]
- FRZB (102190175): secreted frizzled-related protein 3 [K25481]
- CCND3 (102190470): G1/S-specific cyclin-D3 isoform X1 [K10152]
- PRICKLE3 (102190864): prickle-like protein 3 [K04511]
- CHD8 (102191141): chromodomain-helicase-DNA-binding protein 8 isoform X2 [K04494; EC 5.6.2.-]
- WNT16 (102191205): protein Wnt-16 [K01558]
- BAMBI (102191347): BMP and activin membrane-bound inhibitor homolog [K10162]
- CTNNB1 (102191742): catenin beta-1 [K02105]
- CTBP1 (106502236): C-terminal-binding protein 1 isoform X1 [K04496; EC 1.1.1.428]
- FZD8 (106502750): frizzled-8 [K02375]
- SOX17 (106502843): transcription factor SOX-17 [K04495]
- LRP5 (106503755): low-density lipoprotein receptor-related protein 5 isoform X1 [K03068]
- NKD2 (106504040): protein naked cuticle homolog 2 isoform X1 [K03213]
- SKP1 (108633185): S-phase kinase-associated protein 1 [K03094]
- CBY1 (108633211): protein chibby homolog 1 isoform X1 [K23402]
- FRAT2 (108634037): GSK-3-binding protein FRAT2 [K03096]
- FRAT1 (108634040): proto-oncogene FRAT1 [K03069]
- 108634445: E3 ubiquitin-protein ligase SIAH1-like [K04506; EC 2.3.2.27]
- 108634455: E3 ubiquitin-protein ligase SIAH1-like [K04506; EC 2.3.2.27]
- 108634926: casein kinase I [K08957; EC 2.7.11.1]
- WNT6 (108637658): protein Wnt-6 [K00445]

## Compounds on the reference map, across all species
Calcium cation

## Related pathways
- MAPK signaling pathway; Cell cycle; p53 signaling pathway; Ubiquitin mediated proteolysis; TGF-beta signaling pathway; Focal adhesion; Adherens junction; Alzheimer disease

## References
- Hatsell S et al. Beta-catenin and Tcfs in mammary development and cancer. J Mammary Gland Biol Neoplasia 8:145-58 (2003) doi:10.1023/A:1025944723047
- Yang Y. Wnts and wing: Wnt signaling in vertebrate limb development and musculoskeletal morphogenesis. Birth Defects Res Part C Embryo Today 69:305-17 (2003) doi:10.1002/bdrc.10026
- Kalderon D. Similarities between the Hedgehog and Wnt signaling pathways. Trends Cell Biol 12:523-31 (2002) doi:10.1016/S0962-8924(02)02388-7
- Nusse R. Wnts and Hedgehogs: lipid-modified proteins and similarities in signaling mechanisms at the cell surface. Development 130:5297-305 (2003) doi:10.1242/dev.00821
- Jope RS and Johnson GV. The glamour and gloom of glycogen synthase kinase-3. Trends Biochem Sci 29:95-102 (2004) doi:10.1016/j.tibs.2003.12.004
- Veeman MT et al. A second canon. Functions and mechanisms of beta-catenin-independent Wnt signaling. Dev Cell 5:367-77 (2003) doi:10.1016/S1534-5807(03)00266-1
- Sun TQ et al. PAR-1 is a Dishevelled-associated kinase and a positive regulator of Wnt signalling. Nat Cell Biol 3:628-36 (2001) doi:10.1038/35083016
- Saito-Diaz K et al. The way Wnt works: Components and mechanism. Growth Factors 31:1-31 (2013) doi:10.3109/08977194.2012.752737
- Carethers JM. Intersection of transforming growth factor-beta and Wnt signaling pathways in colorectal cancer and metastasis. Gastroenterology 137:33-6 (2009) doi:10.1053/j.gastro.2009.05.011
- Lin Z et al. The pseudoreceptor BMP and activin membrane-bound inhibitor positively modulates Wnt/beta-catenin signaling. J Biol Chem 283:33053-8 (2008) doi:10.1074/jbc.M804039200
- Niehrs C. The complex world of WNT receptor signalling. Nat Rev Mol Cell Biol 13:767-79 (2012) doi:10.1038/nrm3470
- Abou Ziki MD and Mani A. Wnt signaling, a novel pathway regulating blood pressure? State of the art review. Atherosclerosis 262:171-178 (2017) doi:10.1016/j.atherosclerosis.2017.05.001
- He Y et al. delta-Catenin interacts with LEF-1 and negatively regulates its transcriptional activity. Cell Biol Int 39:954-61 (2015) doi:10.1002/cbin.10465
- Esaki N et al. The Daple-CK1epsilon complex regulates Dvl2 phosphorylation and canonical Wnt signaling. Biochem Biophys Res Commun 532:406-413 (2020) doi:10.1016/j.bbrc.2020.08.066
- Yiew NKH et al. A novel role for the Wnt inhibitor APCDD1 in adipocyte differentiation: Implications for diet-induced obesity. J Biol Chem 292:6312-6324 (2017) doi:10.1074/jbc.M116.758078
